Pathway: Terpenoid backbone biosynthesis - Deinococcus soli (ex Cha et al. 2016)
KEGG pathway dch00900
Organism: Deinococcus soli (ex Cha et al. 2016) (Prokaryotes > Bacteria > Deinococcota > Deinococcus)
The steps and any description are KEGG's general ones. This genome's genes are matched to them by orthology.
Only part of this genome's gene assignments is listed here.
Class: Metabolism > Metabolism of terpenoids and polyketides

## C5 isoprenoid biosynthesis, non-mevalonate pathway (module M00096, complete in this genome)
1. D-Glyceraldehyde 3-phosphate + Pyruvate <=> 1-Deoxy-D-xylulose 5-phosphate. Pyruvate + D-Glyceraldehyde 3-phosphate <=> 1-Deoxy-D-xylulose 5-phosphate + CO2 (R05636, EC 2.2.1.7). Catalysed by 1-deoxy-D-xylulose-5-phosphate synthase: SY84_03880.
2. 1-Deoxy-D-xylulose 5-phosphate => 2-C-Methyl-D-erythritol 4-phosphate. 2-C-Methyl-D-erythritol 4-phosphate + NADP+ <=> 1-Deoxy-D-xylulose 5-phosphate + NADPH + H+ (R05688, EC 1.1.1.267). Catalysed by 1-deoxy-D-xylulose-5-phosphate reductoisomerase: SY84_02450.
3. 2-C-Methyl-D-erythritol 4-phosphate => 4-(Cytidine 5'-diphospho)-2-C-methyl-D-erythritol. 2-C-Methyl-D-erythritol 4-phosphate + CTP <=> 4-(Cytidine 5'-diphospho)-2-C-methyl-D-erythritol + Diphosphate (R05633, EC 2.7.7.60). Catalysed by 2-C-methyl-D-erythritol 4-phosphate cytidylyltransferase: SY84_08575.
4. 4-(Cytidine 5'-diphospho)-2-C-methyl-D-erythritol => 2-Phospho-4-(cytidine 5'-diphospho)-2-C-methyl-D-erythritol. 4-(Cytidine 5'-diphospho)-2-C-methyl-D-erythritol + ATP <=> 2-Phospho-4-(cytidine 5'-diphospho)-2-C-methyl-D-erythritol + ADP (R05634, EC 2.7.1.148). Catalysed by 4-diphosphocytidyl-2-C-methyl-D-erythritol kinase: SY84_08580.
5. 2-Phospho-4-(cytidine 5'-diphospho)-2-C-methyl-D-erythritol => 2-C-Methyl-D-erythritol 2,4-cyclodiphosphate. 2-Phospho-4-(cytidine 5'-diphospho)-2-C-methyl-D-erythritol <=> 2-C-Methyl-D-erythritol 2,4-cyclodiphosphate + CMP (R05637, EC 4.6.1.12). Catalysed by 2-C-methyl-D-erythritol 2,4-cyclodiphosphate synthase: SY84_11820.
6. 2-C-Methyl-D-erythritol 2,4-cyclodiphosphate => 1-Hydroxy-2-methyl-2-butenyl 4-diphosphate. 2-C-Methyl-D-erythritol 2,4-cyclodiphosphate + 2 Reduced ferredoxin <=> 1-Hydroxy-2-methyl-2-butenyl 4-diphosphate + H2O + 2 Oxidized ferredoxin (R08689, EC 1.17.7.1). Catalysed by (E)-4-hydroxy-3-methylbut-2-enyl-diphosphate synthase: ispG (SY84_01495). Alternatively: 1-Hydroxy-2-methyl-2-butenyl 4-diphosphate + H2O + Oxidized flavodoxin <=> 2-C-Methyl-D-erythritol 2,4-cyclodiphosphate + Reduced flavodoxin (R10859, EC 1.17.7.3). Catalysed by (E)-4-hydroxy-3-methylbut-2-enyl-diphosphate synthase: ispG.
7. 1-Hydroxy-2-methyl-2-butenyl 4-diphosphate => Isopentenyl diphosphate. 1-Hydroxy-2-methyl-2-butenyl 4-diphosphate + 2 Reduced ferredoxin + 2 H+ <=> Isopentenyl diphosphate + 2 Oxidized ferredoxin + H2O (R05884, EC 1.17.7.4). Catalysed by 4-hydroxy-3-methylbut-2-en-1-yl diphosphate reductase: SY84_15455.
8. Isopentenyl diphosphate <=> Dimethylallyl diphosphate (R01123, EC 5.3.3.2). Catalysed by isopentenyl-diphosphate Delta-isomerase: SY84_03965.

## C10-C20 isoprenoid biosynthesis, bacteria (module M00364, complete in this genome)
1. Dimethylallyl diphosphate + Isopentenyl diphosphate => Geranyl diphosphate. Dimethylallyl diphosphate + Isopentenyl diphosphate <=> Diphosphate + Geranyl diphosphate (R01658, EC 2.5.1.1). Catalysed by geranylgeranyl diphosphate synthase, type II: SY84_02905.
2. Geranyl diphosphate + Isopentenyl diphosphate => trans,trans-Farnesyl diphosphate. Geranyl diphosphate + Isopentenyl diphosphate <=> Diphosphate + trans,trans-Farnesyl diphosphate (R02003, EC 2.5.1.10). Catalysed by geranylgeranyl diphosphate synthase, type II: SY84_02905.
3. trans,trans-Farnesyl diphosphate + Isopentenyl diphosphate => Geranylgeranyl diphosphate. trans,trans-Farnesyl diphosphate + Isopentenyl diphosphate <=> Diphosphate + Geranylgeranyl diphosphate (R02061, EC 2.5.1.29). Catalysed by geranylgeranyl diphosphate synthase, type II: SY84_02905.

## Further reactions
* Acetyl-CoA <=> Acetoacetyl-CoA. 2 Acetyl-CoA <=> CoA + Acetoacetyl-CoA (R00238, EC 2.3.1.9). Catalysed by acetyl-CoA C-acetyltransferase: SY84_02265, SY84_13135, SY84_14845.
* trans-Anhydromevalonate 5-phosphate => Isopentenyl phosphate. trans-Anhydromevalonate 5-phosphate <=> Isopentenyl phosphate + CO2 (R12895, EC 4.1.1.126). Catalysed by flavin prenyltransferase: SY84_08570.
* Geranyl diphosphate + Isopentenyl diphosphate => 2-cis,6-trans-Farnesyl diphosphate. Geranyl diphosphate + Isopentenyl diphosphate <=> 2-cis,6-trans-Farnesyl diphosphate + Diphosphate (R08528, EC 2.5.1.68). Catalysed by short-chain Z-isoprenyl diphosphate synthase: SY84_10880.
* 1-Hydroxy-2-methyl-2-butenyl 4-diphosphate => Dimethylallyl diphosphate. Dimethylallyl diphosphate + 2 Oxidized ferredoxin + H2O <=> 1-Hydroxy-2-methyl-2-butenyl 4-diphosphate + 2 Reduced ferredoxin + 2 H+ (R08210, EC 1.17.7.4). Catalysed by 4-hydroxy-3-methylbut-2-en-1-yl diphosphate reductase: SY84_15455.
* trans,trans-Farnesyl diphosphate => all-trans-Octaprenyl diphosphate. trans,trans-Farnesyl diphosphate + 5 Isopentenyl diphosphate <=> all-trans-Octaprenyl diphosphate + 5 Diphosphate (R09248, EC 2.5.1.90). Catalysed by octaprenyl-diphosphate synthase: SY84_10845.

## Modules complete in this genome
* C10-C20 isoprenoid biosynthesis, bacteria (M00364)
* C5 isoprenoid biosynthesis, non-mevalonate pathway (M00096)
